# Plasmodium berghei SP11 Antwerpcl1

Carbohydrate-active enzymes of this genome, by CAZy family (locus or protein name [GenBank protein]).
Taxonomy ID: 5821
Lineage: cellular organisms; Eukaryota; Sar; Alveolata; Apicomplexa; Aconoidasida; Haemosporida; Plasmodiidae; Plasmodium; Vinckeia
Glycoside Hydrolases (GH) in 1 proteins; GlycosylTransferases (GT) in 11 proteins

GH18
  PBSP11A_000135000 (Cht1) [SCO60673.1]
GT1
  PBSP11A_000039600 (fragment) [SCM15384.1]
  PBSP11A_000327900 [SCO63711.1]
GT2
  PBSP11A_000178400 (Dpm1) [SCO61618.1]
GT4
  PBSP11A_000081800 (PigA) [SCM15799.1]
GT22
  PBSP11A_000405300 (Gpi10) [SCM16820.1]
GT31
  PBSP11A_000056100 (Piesp1) [SCM15544.1]
GT50
  PBSP11A_000099100 (PigM) [SCO59722.1]
GT66
  PBSP11A_000202900 (Stt3) (fragment) [SCO62250.1]
GT68
  PBSP11A_000145600 (Pofut2) [SCO60773.1]
GT76
  PBSP11A_000477800 [SCO64531.1]
GTnc
  PBSP11A_000166000 [SCO61227.1]